Organism: Triticum turgidum
Source: MapMan bin assignment (PLAZA 5.0)

Protease (5):
TRITD2Bv1G039860, TRITD3Av1G100950, TRITD3Bv1G101520, TRITD4Av1G085070, TRITD4Bv1G098270

Protease (2):
TRITD5Bv1G239190, TRITD4Av1G221460

Protease (6):
TRITD5Bv1G026490, TRITD5Av1G023590, TRITD3Bv1G165170, TRITD7Av1G084480, TRITD3Av1G183690, TRITD7Bv1G059010

Protease (3):
TRITD3Av1G265770, TRITD4Av1G157280, TRITD4Bv1G040590

Peptidase (2):
TRITD1Av1G093330, TRITD1Bv1G098110

MapMan bin: Protein homeostasis > ubiquitin-proteasome system > ubiquitin-fold protein deconjugation > SUMO deconjugation
Identifier: 19.2.3.2
Parent bin: Protein homeostasis > ubiquitin-proteasome system > ubiquitin-fold protein deconjugation
Child terms with annotated genes: Protein homeostasis > ubiquitin-proteasome system > ubiquitin-fold protein deconjugation > SUMO deconjugation > protease (ELS) (5); Protein homeostasis > ubiquitin-proteasome system > ubiquitin-fold protein deconjugation > SUMO deconjugation > protease (SPF) (2); Protein homeostasis > ubiquitin-proteasome system > ubiquitin-fold protein deconjugation > SUMO deconjugation > protease (OTS) (6); Protein homeostasis > ubiquitin-proteasome system > ubiquitin-fold protein deconjugation > SUMO deconjugation > protease (FUG) (3); Protein homeostasis > ubiquitin-proteasome system > ubiquitin-fold protein deconjugation > SUMO deconjugation > peptidase (DeSI) (2)
